D-glycero-D-manno-heptose 7-phosphate biosynthesis in Burkholderia singularis

Class: Carbohydrate biosynthesis. Proteins placed by automatic annotation (unreviewed entries).

Sub-pathway: D-glycero-alpha-D-manno-heptose 7-phosphate and D-glycero-beta-D-manno-heptose 7-phosphate from sedoheptulose 7-phosphate
Step 1 of 1: D-sedoheptulose-7-phosphate isomerase (EC 5.3.1.28). Genes: gmhA (WS67_01760, A0A103DX22)
  2 D-sedoheptulose 7-phosphate = D-glycero-alpha-D-manno-heptose 7-phosphate + D-glycero-beta-D-manno-heptose 7-phosphate [RHEA:27489]
